Organism: Physcomitrium patens
Source: MapMan bin assignment (MapMan store resource 542)

Genes assigned to this bin (6):
pp3c16_2090v3.1 pp3c25_1240v3.1 pp3c25_1430v3.1 pp3c5_2800v3.1 pp3c6_21770v3.1 pp3c6_21830v3.1

MapMan bin: Protein biosynthesis > ribosome biogenesis > small ribosomal subunit (SSU) > SSU proteome > component uS13
Identifier: 17.1.3.1.18
Parent bin: Protein biosynthesis > ribosome biogenesis > small ribosomal subunit (SSU) > SSU proteome
